# Tp6g16030 targets

Organism: Thellungiella parvula
Source: PlantRegMap
Method: promoter scan with the factor's binding motif, no further support

Genes with the motif in their promoter (125):
Tp1g00920, Tp1g04090, Tp1g05480, Tp1g08370, Tp1g08730, Tp1g09700, Tp1g09710, Tp1g14740, Tp1g15650, Tp1g17810, Tp1g18770, Tp1g20660, Tp1g21020, Tp1g21960, Tp1g22990, Tp1g24950, Tp1g26230, Tp1g26240, Tp1g26310, Tp1g26320, Tp1g27620, Tp1g27970, Tp1g37700, Tp1g41150, Tp2g00610,
Tp2g01170, Tp2g04400, Tp2g08500, Tp2g11300, Tp2g11360, Tp2g11420, Tp2g14310, Tp2g15270, Tp2g17250, Tp2g22850, Tp2g23440, Tp2g27170, Tp2g27290, Tp2g30030, Tp3g00060, Tp3g00070, Tp3g01290, Tp3g05290, Tp3g06020, Tp3g06520, Tp3g06530, Tp3g07900, Tp3g09560, Tp3g10440, Tp3g11390,
Tp3g14270, Tp3g18970, Tp3g19620, Tp3g19640, Tp3g24060, Tp3g28330, Tp3g31380, Tp3g31460, Tp3g33150, Tp3g33600, Tp4g02750, Tp4g03440, Tp4g05030, Tp4g05930, Tp4g10800, Tp4g14830, Tp4g15310, Tp4g15710, Tp4g18010, Tp4g18760, Tp4g22710, Tp4g24870, Tp4g25690, Tp4g27000, Tp4g27920,
Tp4g29440, Tp5g05870, Tp5g05900, Tp5g06020, Tp5g12610, Tp5g13690, Tp5g14780, Tp5g16890, Tp5g18280, Tp5g24060, Tp5g24120, Tp5g24550, Tp5g32240, Tp6g00780, Tp6g01340, Tp6g04720, Tp6g05510, Tp6g06260, Tp6g07440, Tp6g09710, Tp6g13450, Tp6g13490, Tp6g16430, Tp6g20080, Tp6g24210,
Tp6g30640, Tp6g30650, Tp6g30840, Tp6g33980, Tp6g34860, Tp6g35460, Tp6g38810, Tp7g00520, Tp7g01340, Tp7g03680, Tp7g04400, Tp7g06570, Tp7g10910, Tp7g11850, Tp7g18320, Tp7g23770, Tp7g23870, Tp7g24040, Tp7g29840, Tp7g29920, Tp7g32220, Tp7g33930, Tp7g33940, Tp7g34750, Tp7g36080
